MapMan bin: Lipid metabolism > glycerolipid biosynthesis > phosphatidate > endoplasmic reticulum phosphatidate biosynthesis > lysophosphatidate acyltransferase (LPAT)
Species: Oryza sativa ssp. japonica
Database: MapMan bin assignment (PLAZA 5.0)
Identifier: 5.2.1.2.4
Parent bin: Lipid metabolism > glycerolipid biosynthesis > phosphatidate > endoplasmic reticulum phosphatidate biosynthesis

Genes assigned to this bin (3):
- LOC4339242 (probable 1-acyl-sn-glycerol-3-phosphate acyltransferase 5)
- LOC4327848 (probable 1-acyl-sn-glycerol-3-phosphate acyltransferase 5)
- LOC4350987 (1-acyl-sn-glycerol-3-phosphate acyltransferase PLS1)
